Organism: Eutrema salsugineum
Source: PlantRegMap
Method: promoter motif matches that lie in conserved elements or pass the FunTFBS conservation filter

Targets with a functional binding site (FunTFBS) (76):
Thhalv10011723m.g, Thhalv10024603m.g, Thhalv10005900m.g, Thhalv10004356m.g, Thhalv10015959m.g, Thhalv10016381m.g, Thhalv10017856m.g, Thhalv10004375m.g, Thhalv10020862m.g, Thhalv10011309m.g, Thhalv10018992m.g, Thhalv10016366m.g, Thhalv10007551m.g, Thhalv10010400m.g, Thhalv10017747m.g, Thhalv10011654m.g, Thhalv10005818m.g, Thhalv10019408m.g, Thhalv10004576m.g, Thhalv10021316m.g, Thhalv10010689m.g, Thhalv10024632m.g, Thhalv10022396m.g, Thhalv10018196m.g, Thhalv10005601m.g,
Thhalv10026244m.g, Thhalv10016229m.g, Thhalv10008492m.g, Thhalv10016319m.g, Thhalv10001548m.g, Thhalv10013634m.g, Thhalv10010625m.g, Thhalv10020555m.g, Thhalv10027319m.g, Thhalv10004329m.g, Thhalv10012742m.g, Thhalv10007059m.g, Thhalv10003178m.g, Thhalv10014994m.g, Thhalv10002427m.g, Thhalv10015385m.g, Thhalv10027776m.g, Thhalv10000936m.g, Thhalv10027256m.g, Thhalv10018551m.g, Thhalv10025156m.g, Thhalv10004637m.g, Thhalv10007411m.g, Thhalv10014903m.g, Thhalv10010256m.g,
Thhalv10011162m.g, Thhalv10013906m.g, Thhalv10009263m.g, Thhalv10007057m.g, Thhalv10024579m.g, Thhalv10018855m.g, Thhalv10017974m.g, Thhalv10018266m.g, Thhalv10020400m.g, Thhalv10017310m.g, Thhalv10003167m.g, Thhalv10016410m.g, Thhalv10004664m.g, Thhalv10007970m.g, Thhalv10026611m.g, Thhalv10015155m.g, Thhalv10006777m.g, Thhalv10004581m.g, Thhalv10025853m.g, Thhalv10017048m.g, Thhalv10005973m.g, Thhalv10020681m.g, Thhalv10001593m.g, Thhalv10010115m.g, Thhalv10003723m.g,
Thhalv10002140m.g

Targets with a motif in a conserved element (165):
Thhalv10000004m.g Thhalv10000057m.g Thhalv10000079m.g Thhalv10000297m.g Thhalv10000899m.g Thhalv10001004m.g Thhalv10001229m.g Thhalv10001567m.g Thhalv10001575m.g Thhalv10001599m.g Thhalv10002196m.g Thhalv10002401m.g Thhalv10002464m.g Thhalv10002502m.g Thhalv10002529m.g Thhalv10002855m.g Thhalv10003724m.g Thhalv10003779m.g Thhalv10004040m.g Thhalv10004488m.g Thhalv10004621m.g Thhalv10005112m.g Thhalv10005208m.g Thhalv10005423m.g Thhalv10005495m.g
Thhalv10005552m.g Thhalv10005743m.g Thhalv10006085m.g Thhalv10006094m.g Thhalv10006205m.g Thhalv10006266m.g Thhalv10006519m.g Thhalv10006551m.g Thhalv10007004m.g Thhalv10007148m.g Thhalv10007266m.g Thhalv10007636m.g Thhalv10008195m.g Thhalv10008205m.g Thhalv10008465m.g Thhalv10008858m.g Thhalv10008899m.g Thhalv10010111m.g Thhalv10010268m.g Thhalv10010308m.g Thhalv10010342m.g Thhalv10010438m.g Thhalv10010471m.g Thhalv10010834m.g Thhalv10011223m.g
Thhalv10011228m.g Thhalv10011375m.g Thhalv10011396m.g Thhalv10011468m.g Thhalv10011495m.g Thhalv10011667m.g Thhalv10012158m.g Thhalv10012182m.g Thhalv10012459m.g Thhalv10012545m.g Thhalv10012838m.g Thhalv10012858m.g Thhalv10012879m.g Thhalv10012909m.g Thhalv10012920m.g Thhalv10013098m.g Thhalv10013404m.g Thhalv10013463m.g Thhalv10013737m.g Thhalv10013815m.g Thhalv10013869m.g Thhalv10013963m.g Thhalv10014039m.g Thhalv10014193m.g Thhalv10014209m.g
Thhalv10014540m.g Thhalv10014547m.g Thhalv10014551m.g Thhalv10014669m.g Thhalv10015160m.g Thhalv10015250m.g Thhalv10015344m.g Thhalv10015381m.g Thhalv10015412m.g Thhalv10015494m.g Thhalv10016340m.g Thhalv10016543m.g Thhalv10016586m.g Thhalv10016604m.g Thhalv10016783m.g Thhalv10016844m.g Thhalv10016848m.g Thhalv10016957m.g Thhalv10017138m.g Thhalv10017264m.g Thhalv10017390m.g Thhalv10017560m.g Thhalv10017607m.g Thhalv10017681m.g Thhalv10017752m.g
Thhalv10017882m.g Thhalv10018104m.g Thhalv10018212m.g Thhalv10018240m.g Thhalv10018399m.g Thhalv10018615m.g Thhalv10018905m.g Thhalv10018924m.g Thhalv10019432m.g Thhalv10020082m.g Thhalv10020200m.g Thhalv10020272m.g Thhalv10020348m.g Thhalv10020513m.g Thhalv10020585m.g Thhalv10021044m.g Thhalv10021323m.g Thhalv10021666m.g Thhalv10021726m.g Thhalv10021914m.g Thhalv10022128m.g Thhalv10022170m.g Thhalv10022643m.g Thhalv10022648m.g Thhalv10022703m.g
Thhalv10022709m.g Thhalv10022712m.g Thhalv10022752m.g Thhalv10023088m.g Thhalv10023154m.g Thhalv10023300m.g Thhalv10023363m.g Thhalv10023373m.g Thhalv10023530m.g Thhalv10023665m.g Thhalv10024200m.g Thhalv10024360m.g Thhalv10024441m.g Thhalv10024457m.g Thhalv10024580m.g Thhalv10024611m.g Thhalv10024967m.g Thhalv10025013m.g Thhalv10025157m.g Thhalv10025170m.g Thhalv10025470m.g Thhalv10025480m.g Thhalv10025838m.g Thhalv10025860m.g Thhalv10026016m.g
Thhalv10026035m.g Thhalv10026066m.g Thhalv10026325m.g Thhalv10026440m.g Thhalv10026744m.g Thhalv10027073m.g Thhalv10027398m.g Thhalv10027420m.g Thhalv10028353m.g Thhalv10028422m.g Thhalv10028584m.g Thhalv10028823m.g Thhalv10029061m.g Thhalv10029091m.g Thhalv10029460m.g

Regulon: Thhalv10006146m.g targets
